Alginate biosynthesis in Paracoccus sanguinis

Class: Glycan biosynthesis. Proteins placed by automatic annotation (unreviewed entries).

Other members. Genes: SAMN05444276_104130 (A0A1H3ALP1)
